Flagellar assembly - Vibrio ostreae
KEGG pathway vos02040
Organism: Vibrio ostreae (Prokaryotes > Bacteria > other Gammaproteobacteria > Vibrio)
Genes are placed on KEGG's reference pathway by orthology. The organism may not use every step.
Class: Cellular Processes > Cell motility

## Genes
  fliE (KNV97_07340): flagellar hook-basal body complex protein FliE [K02408]
  fliE (KNV97_08460): flagellar hook-basal body complex protein FliE [K02408]
  fliF (KNV97_07345): flagellar M-ring protein FliF [K02409]
  fliF (KNV97_08465): flagellar M-ring protein FliF [K02409]
  fliG (KNV97_07350): flagellar motor switch protein FliG [K02410]
  KNV97_08470: flagellar motor switch protein FliG [K02410]
  fliH (KNV97_07355): flagellar assembly protein FliH [K02411]
  KNV97_08475: flagellar assembly protein H [K02411]
  fliI (KNV97_07360): flagellar protein export ATPase FliI [K02412; EC 7.4.2.8]
  fliI (KNV97_08480): flagellar protein export ATPase FliI [K02412; EC 7.4.2.8]
  fliJ (KNV97_07365): flagella biosynthesis chaperone FliJ [K02413]
  KNV97_08380: flagellar hook-length control protein FliK [K02414]
  fliL (KNV97_19400): flagellar basal body-associated protein FliL [K02415]
  fliL (KNV97_07380): flagellar basal body-associated protein FliL [K02415]
  KNV97_08375: flagellar basal body-associated FliL family protein [K02415]
  fliN (KNV97_07390): flagellar motor switch protein FliN [K02417]
  fliN (KNV97_08435): flagellar motor switch protein FliN [K02417]
  fliO (KNV97_07395): flagellar biosynthetic protein FliO [K02418]
  fliP (KNV97_07400): flagellar type III secretion system pore protein FliP [K02419]
  fliP (KNV97_08430): flagellar type III secretion system pore protein FliP [K02419]
  fliQ (KNV97_07405): flagellar biosynthesis protein FliQ [K02420]
  fliQ (KNV97_08425): flagellar biosynthesis protein FliQ [K02420]
  fliR (KNV97_07410): flagellar type III secretion system protein FliR [K02421]
  fliR (KNV97_08420): flagellar biosynthetic protein FliR [K02421]
  flhA (KNV97_07635): flagellar biosynthesis protein FlhA [K02400]
  flhA (KNV97_08410): flagellar biosynthesis protein FlhA [K02400]
  flhB (KNV97_08415): flagellar type III secretion system protein FlhB [K02401]
  flgA (KNV97_06900): flagellar basal body P-ring formation protein FlgA [K02386]
  flgA (KNV97_08285): flagellar basal body P-ring formation protein FlgA [K02386]
  flgB (KNV97_06920): flagellar basal body rod protein FlgB [K02387]
  flgB (KNV97_08290): flagellar basal body rod protein FlgB [K02387]
  flgC (KNV97_06925): flagellar basal body rod protein FlgC [K02388]
  flgC (KNV97_08295): flagellar basal body rod protein FlgC [K02388]
  flgD (KNV97_06930): flagellar hook assembly protein FlgD [K02389]
  flgD (KNV97_08300): flagellar hook assembly protein FlgD [K02389]
  flgE (KNV97_06935): flagellar hook protein FlgE [K02390]
  flgE (KNV97_08305): flagellar basal body protein FlgE [K02390]
  flgF (KNV97_06940): flagellar basal-body rod protein FlgF [K02391]
  flgG (KNV97_06945): flagellar basal-body rod protein FlgG [K02392]
  flgG (KNV97_08315): flagellar basal-body rod protein FlgG [K02392]
  flgH (KNV97_06950): flagellar basal body L-ring protein FlgH [K02393]
  flgH (KNV97_08320): flagellar basal body L-ring protein FlgH [K02393]
  KNV97_06955: flagellar basal body P-ring protein FlgI [K02394]
  KNV97_08325: flagellar basal body P-ring protein FlgI [K02394]
  flgJ (KNV97_06960): flagellar assembly peptidoglycan hydrolase FlgJ [K02395]
  KNV97_08330: rod-binding protein [K02395]
  flgK (KNV97_06965): flagellar hook-associated protein FlgK [K02396]
  flgK (KNV97_08335): flagellar hook-associated protein FlgK [K02396]
  flgL (KNV97_06970): flagellar hook-associated protein FlgL [K02397]
  flgL (KNV97_08340): flagellar hook-associated protein FlgL [K02397]
  KNV97_06880: hypothetical protein [K24344]
  flgP (KNV97_06885): flagellar assembly lipoprotein FlgP [K09860]
  KNV97_06875: flagella assembly protein FlgT [K24343]
  KNV97_20275: sel1 repeat family protein [K21217]
  KNV97_08450: OmpA family protein [K21218]
  KNV97_14130: OmpA family protein [K21218]
  KNV97_06975: flagellin [K02406]
  KNV97_06980: flagellin [K02406]
  KNV97_07290: flagellin [K02406]
  KNV97_07295: flagellin [K02406]
  KNV97_07300: flagellin [K02406]
  lafA (KNV97_08400): lateral flagellin LafA [K02406]
  fliD (KNV97_07310): flagellar filament capping protein FliD [K02407]
  fliD (KNV97_08395): flagellar filament capping protein FliD [K02407]
  fliS (KNV97_07320): flagellar export chaperone FliS [K02422]
  fliS (KNV97_08390): flagellar export chaperone FliS [K02422]
  pomA (KNV97_14575): flagellar motor protein PomA [K02556]
  KNV97_08360: OmpA family protein [K02557]
  KNV97_14570: flagellar motor protein MotB [K02557]
  flgM (KNV97_06895): flagellar biosynthesis anti-sigma factor FlgM [K02398]
  flgM (KNV97_08280): flagellar biosynthesis anti-sigma factor FlgM [K02398]
  flgN (KNV97_06890): flagellar export chaperone FlgN [K02399]
  KNV97_08275: flagellar protein FlgN [K02399]
  rpoD (KNV97_16140): RNA polymerase sigma factor RpoD [K03086]
  KNV97_07325: sigma-54 dependent transcriptional regulator [K10941]
  KNV97_07335: sigma-54 dependent transcriptional regulator [K10943]
  KNV97_08455: sigma-54 dependent transcriptional regulator [K10943]
  KNV97_07650: RNA polymerase sigma factor FliA [K02405]
  KNV97_08370: FliA/WhiG family RNA polymerase sigma factor [K02405]

## Related pathways
  Bacterial chemotaxis; Bacterial secretion system
